2-deoxy-D-ribose 1-phosphate degradation in Opisthorchis felineus

Class: Carbohydrate degradation. Proteins placed by automatic annotation (unreviewed entries).

Sub-pathway: D-glyceraldehyde 3-phosphate and acetaldehyde from 2-deoxy-alpha-D-ribose 1-phosphate
Step 2 of 2: deoxyribose-phosphate aldolase (EC 4.1.2.4). Genes: CRM22_004621 (A0A4S2LV65)
  2-deoxy-D-ribose 5-phosphate = D-glyceraldehyde 3-phosphate + acetaldehyde [RHEA:12821]
